A KEGG organism pathway
Organism: Mauremys reevesii (Reeves's turtle) (Eukaryotes > Animals > Reptiles > Testudines)
The steps and any description are KEGG's general ones. This genome's genes are matched to them by orthology.

[Reaction sequence 1]
Step 1: (25S)-3alpha,7alpha,12alpha-Trihydroxy-5beta-cholestan-26-oyl-CoA => (24E)-3alpha,7alpha,12alpha-Trihydroxy-5beta-cholest-24-enoyl-CoA. (25S)-3alpha,7alpha,12alpha-Trihydroxy-5beta-cholestan-26-oyl-CoA + Acceptor <=> (24E)-3alpha,7alpha,12alpha-Trihydroxy-5beta-cholest-24-enoyl-CoA + Reduced acceptor (R08735, EC 1.17.99.3). Catalysed by 3alpha,7alpha,12alpha-trihydroxy-5beta-cholestanoyl-CoA 24-hydroxylase: ACOX2 (120368668).
Step 2: (24E)-3alpha,7alpha,12alpha-Trihydroxy-5beta-cholest-24-enoyl-CoA => (24R,25R)-3alpha,7alpha,12alpha,24-Tetrahydroxy-5beta-cholestanoyl-CoA. (24R,25R)-3alpha,7alpha,12alpha,24-Tetrahydroxy-5beta-cholestanoyl-CoA <=> (24E)-3alpha,7alpha,12alpha-Trihydroxy-5beta-cholest-24-enoyl-CoA + H2O (R04813, EC 4.2.1.107). Catalysed by (3R)-3-hydroxyacyl-CoA dehydrogenase / 3a,7a,12a-trihydroxy-5b-cholest-24-enoyl-CoA hydratase / enoyl-CoA hydratase 2: HSD17B4 (120408024).
Step 3: (24R,25R)-3alpha,7alpha,12alpha,24-Tetrahydroxy-5beta-cholestanoyl-CoA => 3alpha,7alpha,12alpha-Trihydroxy-5beta-24-oxocholestanoyl-CoA. (24R,25R)-3alpha,7alpha,12alpha,24-Tetrahydroxy-5beta-cholestanoyl-CoA + NAD+ <=> 3alpha,7alpha,12alpha-Trihydroxy-5beta-24-oxocholestanoyl-CoA + NADH + H+ (R04812, EC 1.1.1.-). Catalysed by (3R)-3-hydroxyacyl-CoA dehydrogenase / 3a,7a,12a-trihydroxy-5b-cholest-24-enoyl-CoA hydratase / enoyl-CoA hydratase 2: HSD17B4.
Step 4: 3alpha,7alpha,12alpha-Trihydroxy-5beta-24-oxocholestanoyl-CoA => Choloyl-CoA. Propanoyl-CoA + Choloyl-CoA <=> CoA + 3alpha,7alpha,12alpha-Trihydroxy-5beta-24-oxocholestanoyl-CoA (R03719, EC 2.3.1.176). Catalysed by sterol carrier protein 2: SCP2 (120369926).
Step 5: New starting compound: (25S)-3alpha,7alpha-Dihydroxy-5beta-cholestanoyl-CoA => (24E)-3alpha,7alpha-Dihydroxy-5beta-cholest-24-enoyl-CoA. (25S)-3alpha,7alpha-Dihydroxy-5beta-cholestanoyl-CoA + Acceptor <=> (24E)-3alpha,7alpha-Dihydroxy-5beta-cholest-24-enoyl-CoA + Reduced acceptor (R08740, EC 1.17.99.3). Catalysed by 3alpha,7alpha,12alpha-trihydroxy-5beta-cholestanoyl-CoA 24-hydroxylase: ACOX2.
Step 6: (24E)-3alpha,7alpha-Dihydroxy-5beta-cholest-24-enoyl-CoA => (24R,25R)-3alpha,7alpha,24-Trihydroxy-5beta-cholestanoyl-CoA. (24E)-3alpha,7alpha-Dihydroxy-5beta-cholest-24-enoyl-CoA + H2O <=> (24R,25R)-3alpha,7alpha,24-Trihydroxy-5beta-cholestanoyl-CoA (R04809, EC 4.2.1.107). Catalysed by (3R)-3-hydroxyacyl-CoA dehydrogenase / 3a,7a,12a-trihydroxy-5b-cholest-24-enoyl-CoA hydratase / enoyl-CoA hydratase 2: HSD17B4.
Step 7: (24R,25R)-3alpha,7alpha,24-Trihydroxy-5beta-cholestanoyl-CoA => 3alpha,7alpha-Dihydroxy-5beta-24-oxocholestanoyl-CoA. (24R,25R)-3alpha,7alpha,24-Trihydroxy-5beta-cholestanoyl-CoA + NAD+ <=> 3alpha,7alpha-Dihydroxy-5beta-24-oxocholestanoyl-CoA + NADH + H+ (R04810, EC 1.1.1.-). Catalysed by (3R)-3-hydroxyacyl-CoA dehydrogenase / 3a,7a,12a-trihydroxy-5b-cholest-24-enoyl-CoA hydratase / enoyl-CoA hydratase 2: HSD17B4.
Step 8: 3alpha,7alpha-Dihydroxy-5beta-24-oxocholestanoyl-CoA => Chenodeoxycholoyl-CoA. Propanoyl-CoA + Chenodeoxycholoyl-CoA <=> CoA + 3alpha,7alpha-Dihydroxy-5beta-24-oxocholestanoyl-CoA (R04811, EC 2.3.1.176). Catalysed by sterol carrier protein 2: SCP2.

[Reaction sequence 2 (genes listed for only part of it)]
Step 1: Cholesterol => 7alpha-Hydroxycholesterol. Cholesterol + Oxygen + [Reduced NADPH---hemoprotein reductase] <=> 7alpha-Hydroxycholesterol + [Oxidized NADPH---hemoprotein reductase] + H2O (R01463, EC 1.14.14.23). Catalysed by cholesterol 7alpha-monooxygenase: LOC120396470 (120396470).
Step 2: 7alpha-Hydroxycholesterol => 7alpha-Hydroxycholest-4-en-3-one. 7alpha-Hydroxycholesterol + NAD+ <=> 7alpha-Hydroxycholest-4-en-3-one + NADH + H+ (R04263, EC 1.1.1.181). Catalysed by cholest-5-ene-3beta,7alpha-diol 3beta-dehydrogenase: 120387391, HSD3B7 (120404364).
Step 3: 7alpha-Hydroxycholest-4-en-3-one => 4-Cholesten-7alpha,12alpha-diol-3-one. 7alpha-Hydroxycholest-4-en-3-one + [Reduced NADPH---hemoprotein reductase] + Oxygen <=> 4-Cholesten-7alpha,12alpha-diol-3-one + [Oxidized NADPH---hemoprotein reductase] + H2O (R04826, EC 1.14.14.139). Catalysed by sterol 12-alpha-hydroxylase: 120399358.
Step 4: 4-Cholesten-7alpha,12alpha-diol-3-one => 7alpha,12alpha-Dihydroxy-5beta-cholestan-3-one. 7alpha,12alpha-Dihydroxy-5beta-cholestan-3-one + NADP+ <=> 4-Cholesten-7alpha,12alpha-diol-3-one + NADPH + H+ (R04823, EC 1.3.1.3). Catalysed by 3-oxo-5-beta-steroid 4-dehydrogenase: AKR1D1 (120396071).
Step 5: 7alpha,12alpha-Dihydroxy-5beta-cholestan-3-one => 3alpha,7alpha,12alpha-Trihydroxy-5beta-cholestane. Reaction R04824 or R04825. No gene is listed for this step.
Step 6: 3alpha,7alpha,12alpha-Trihydroxy-5beta-cholestane => 3alpha,7alpha,12alpha,26-Tetrahydroxy-5beta-cholestane. 3alpha,7alpha,12alpha-Trihydroxy-5beta-cholestane + Oxygen + 2 H+ + 2 Reduced adrenal ferredoxin <=> 3alpha,7alpha,12alpha,26-Tetrahydroxy-5beta-cholestane + H2O + 2 Oxidized adrenal ferredoxin (R04807, EC 1.14.15.15). Catalysed by cholestanetriol 26-monooxygenase: 120374801.
Step 7: 3alpha,7alpha,12alpha,26-Tetrahydroxy-5beta-cholestane <=> 3alpha,7alpha,12alpha-Trihydroxy-5beta-cholestan-26-al (R08759, EC 1.14.15.15). Catalysed by cholestanetriol 26-monooxygenase: 120374801.
Step 8: 3alpha,7alpha,12alpha-Trihydroxy-5beta-cholestan-26-al => 3alpha,7alpha,12alpha-Trihydroxy-5beta-cholestanoate. 3alpha,7alpha,12alpha-Trihydroxy-5beta-cholestan-26-al + Oxygen + 2 H+ + 2 Reduced adrenal ferredoxin <=> 3alpha,7alpha,12alpha-Trihydroxy-5beta-cholestanoate + H2O + 2 Oxidized adrenal ferredoxin (R08761, EC 1.14.15.15). Catalysed by cholestanetriol 26-monooxygenase: 120374801.
Step 9: 3alpha,7alpha,12alpha-Trihydroxy-5beta-cholestanoate => (25R)-3alpha,7alpha,12alpha-Trihydroxy-5beta-cholestan-26-oyl-CoA. Reaction R08733. No gene is listed for this step.
Step 10: (25R)-3alpha,7alpha,12alpha-Trihydroxy-5beta-cholestan-26-oyl-CoA <=> (25S)-3alpha,7alpha,12alpha-Trihydroxy-5beta-cholestan-26-oyl-CoA (R08734, EC 5.1.99.4). Catalysed by alpha-methylacyl-CoA racemase: AMACR (120408637).
Step 11: (25S)-3alpha,7alpha,12alpha-Trihydroxy-5beta-cholestan-26-oyl-CoA => (24E)-3alpha,7alpha,12alpha-Trihydroxy-5beta-cholest-24-enoyl-CoA. Reaction R08735 (ACOX2), as in step 1 of reaction sequence 1.
Step 12: (24E)-3alpha,7alpha,12alpha-Trihydroxy-5beta-cholest-24-enoyl-CoA => (24R,25R)-3alpha,7alpha,12alpha,24-Tetrahydroxy-5beta-cholestanoyl-CoA. Reaction R04813 (HSD17B4), as in step 2 of reaction sequence 1.
Step 13: (24R,25R)-3alpha,7alpha,12alpha,24-Tetrahydroxy-5beta-cholestanoyl-CoA => 3alpha,7alpha,12alpha-Trihydroxy-5beta-24-oxocholestanoyl-CoA. Reaction R04812 (HSD17B4), as in step 3 of reaction sequence 1.
Step 14: 3alpha,7alpha,12alpha-Trihydroxy-5beta-24-oxocholestanoyl-CoA => Choloyl-CoA. Reaction R03719 (SCP2), as in step 4 of reaction sequence 1.
Step 15: Choloyl-CoA => Cholic acid. Choloyl-CoA + H2O <=> Cholic acid + CoA (R07296, EC 3.1.2.27). Catalysed by bile acid-CoA:amino acid N-acyltransferase: 120403019, BAAT (120407254), 120407813; acyl-CoA thioesterase 8: ACOT8 (120379742).
Step 16: From the product of step 2: 7alpha-Hydroxycholest-4-en-3-one => 7alpha-Hydroxy-5beta-cholestan-3-one. 7alpha-Hydroxy-5beta-cholestan-3-one + NADP+ <=> 7alpha-Hydroxycholest-4-en-3-one + NADPH + H+ (R04817, EC 1.3.1.3). Catalysed by 3-oxo-5-beta-steroid 4-dehydrogenase: AKR1D1.
Step 17: 7alpha-Hydroxy-5beta-cholestan-3-one => 3alpha,7alpha-Dihydroxy-5beta-cholestane. Reaction R04818 or R04819. No gene is listed for this step.
Step 18: 3alpha,7alpha-Dihydroxy-5beta-cholestane => 3alpha,7alpha,26-Trihydroxy-5beta-cholestane. 3alpha,7alpha-Dihydroxy-5beta-cholestane + Oxygen + 2 H+ + 2 Reduced adrenal ferredoxin <=> 3alpha,7alpha,26-Trihydroxy-5beta-cholestane + H2O + 2 Oxidized adrenal ferredoxin (R04806, EC 1.14.15.15). Catalysed by cholestanetriol 26-monooxygenase: 120374801.
Step 19: 3alpha,7alpha,26-Trihydroxy-5beta-cholestane <=> 3alpha,7alpha-Dihydroxy-5beta-cholestan-26-al (R08758, EC 1.14.15.15). Catalysed by cholestanetriol 26-monooxygenase: 120374801.
Step 20: 3alpha,7alpha-Dihydroxy-5beta-cholestan-26-al => 3alpha,7alpha-Dihydroxy-5beta-cholestanate. 3alpha,7alpha-Dihydroxy-5beta-cholestan-26-al + Oxygen + 2 H+ + 2 Reduced adrenal ferredoxin <=> 3alpha,7alpha-Dihydroxy-5beta-cholestanate + H2O + 2 Oxidized adrenal ferredoxin (R08760, EC 1.14.15.15). Catalysed by cholestanetriol 26-monooxygenase: 120374801.
Step 21: 3alpha,7alpha-Dihydroxy-5beta-cholestanate => (25R)-3alpha,7alpha-Dihydroxy-5beta-cholestanoyl-CoA. Reaction R08738. No gene is listed for this step.
Step 22: (25R)-3alpha,7alpha-Dihydroxy-5beta-cholestanoyl-CoA <=> (25S)-3alpha,7alpha-Dihydroxy-5beta-cholestanoyl-CoA (R08739, EC 5.1.99.4). Catalysed by alpha-methylacyl-CoA racemase: AMACR.
Step 23: (25S)-3alpha,7alpha-Dihydroxy-5beta-cholestanoyl-CoA => (24E)-3alpha,7alpha-Dihydroxy-5beta-cholest-24-enoyl-CoA. Reaction R08740 (ACOX2), as in step 5 of reaction sequence 1.
Step 24: (24E)-3alpha,7alpha-Dihydroxy-5beta-cholest-24-enoyl-CoA => (24R,25R)-3alpha,7alpha,24-Trihydroxy-5beta-cholestanoyl-CoA. Reaction R04809 (HSD17B4), as in step 6 of reaction sequence 1.
Step 25: (24R,25R)-3alpha,7alpha,24-Trihydroxy-5beta-cholestanoyl-CoA => 3alpha,7alpha-Dihydroxy-5beta-24-oxocholestanoyl-CoA. Reaction R04810 (HSD17B4), as in step 7 of reaction sequence 1.
Step 26: 3alpha,7alpha-Dihydroxy-5beta-24-oxocholestanoyl-CoA => Chenodeoxycholoyl-CoA. Reaction R04811 (SCP2), as in step 8 of reaction sequence 1.
Step 27: Chenodeoxycholoyl-CoA => Chenodeoxycholate. Chenodeoxycholate + CoA <=> Chenodeoxycholoyl-CoA + H2O (R03974, EC 3.1.2.27). Catalysed by bile acid-CoA:amino acid N-acyltransferase: 120403019, BAAT, 120407813; acyl-CoA thioesterase 8: ACOT8.

[Reaction sequence 3 (genes listed for only part of it)]
Step 1: Cholic acid => Choloyl-CoA. Reaction R02794. No gene is listed for this step.
Step 2: Choloyl-CoA => Taurocholate. Choloyl-CoA + Taurine <=> CoA + Taurocholate (R03720, EC 2.3.1.65). Catalysed by bile acid-CoA:amino acid N-acyltransferase: 120403019, BAAT, 120407813.
Step 3: From the product of step 1: Choloyl-CoA => Glycocholate. Choloyl-CoA + Glycine <=> CoA + Glycocholate (R03718, EC 2.3.1.65). Catalysed by bile acid-CoA:amino acid N-acyltransferase: 120403019, BAAT, 120407813.

[Further reactions]
Cholesterol => Cerebrosterol. Cholesterol + [Reduced NADPH---hemoprotein reductase] + Oxygen <=> Cerebrosterol + [Oxidized NADPH---hemoprotein reductase] + H2O (R07207, EC 1.14.14.25). Catalysed by cholesterol 24-hydroxylase: 120402810.
(24S)-Cholest-5-ene-3beta,7alpha,24-triol => 7alpha,24-Dihydroxy-4-cholesten-3-one. (24S)-Cholest-5-ene-3beta,7alpha,24-triol + NAD+ <=> 7alpha,24-Dihydroxy-4-cholesten-3-one + NADH + H+ (R08721, EC 1.1.1.181). Catalysed by cholest-5-ene-3beta,7alpha-diol 3beta-dehydrogenase: 120387391, HSD3B7.
Cholesterol => 25-Hydroxycholesterol. Cholesterol + Reduced acceptor + Oxygen <=> 25-Hydroxycholesterol + Acceptor + H2O (R07218, EC 1.14.99.38). Catalysed by cholesterol 25-hydroxylase: CH25H (120369311).
25-Hydroxycholesterol => Cholest-5-ene-3beta,7alpha,25-triol. 25-Hydroxycholesterol + [Reduced NADPH---hemoprotein reductase] + Oxygen <=> Cholest-5-ene-3beta,7alpha,25-triol + [Oxidized NADPH---hemoprotein reductase] + H2O (R07209, EC 1.14.14.29). Catalysed by 25/26-hydroxycholesterol 7alpha-hydroxylase: LOC120399008 (120399008).
Cholest-5-ene-3beta,7alpha,25-triol => 7alpha,25-Dihydroxy-4-cholesten-3-one. Cholest-5-ene-3beta,7alpha,25-triol + NAD+ <=> 7alpha,25-Dihydroxy-4-cholesten-3-one + NADH + H+ (R08723, EC 1.1.1.181). Catalysed by cholest-5-ene-3beta,7alpha-diol 3beta-dehydrogenase: 120387391, HSD3B7.
Cholesterol => Cholest-5-ene-3beta,26-diol. Cholesterol + Oxygen + 2 H+ + 2 Reduced adrenal ferredoxin <=> Cholest-5-ene-3beta,26-diol + H2O + 2 Oxidized adrenal ferredoxin (R08505, EC 1.14.15.15). Catalysed by cholestanetriol 26-monooxygenase: 120374801.
Cholest-5-ene-3beta,26-diol => 7alpha,27-Dihydroxycholesterol. Cholest-5-ene-3beta,26-diol + [Reduced NADPH---hemoprotein reductase] + Oxygen <=> 7alpha,27-Dihydroxycholesterol + [Oxidized NADPH---hemoprotein reductase] + H2O (R07372, EC 1.14.14.23, 1.14.14.29). Catalysed by cholesterol 7alpha-monooxygenase: LOC120396470; 25/26-hydroxycholesterol 7alpha-hydroxylase: LOC120399008.
7alpha,27-Dihydroxycholesterol => 7alpha,26-Dihydroxy-4-cholesten-3-one. 7alpha,27-Dihydroxycholesterol + NAD+ <=> 7alpha,26-Dihydroxy-4-cholesten-3-one + NADH + H+ (R08724, EC 1.1.1.181). Catalysed by cholest-5-ene-3beta,7alpha-diol 3beta-dehydrogenase: 120387391, HSD3B7.
3beta-Hydroxy-5-cholestenoate => 3beta,7alpha-Dihydroxy-5-cholestenoate. 3beta-Hydroxy-5-cholestenoate + Oxygen + NADPH + H+ <=> 3beta,7alpha-Dihydroxy-5-cholestenoate + NADP+ + H2O (R08727, EC 1.14.14.29). Catalysed by 25/26-hydroxycholesterol 7alpha-hydroxylase: LOC120399008.
3beta,7alpha-Dihydroxy-5-cholestenoate => 7alpha-Hydroxy-3-oxo-4-cholestenoate. 3beta,7alpha-Dihydroxy-5-cholestenoate + NAD+ <=> 7alpha-Hydroxy-3-oxo-4-cholestenoate + NADH + H+ (R08728, EC 1.1.1.181). Catalysed by cholest-5-ene-3beta,7alpha-diol 3beta-dehydrogenase: 120387391, HSD3B7.
3alpha,7alpha-Dihydroxy-5beta-cholestane => 3alpha,7alpha,12alpha-Trihydroxy-5beta-cholestane. 3alpha,7alpha-Dihydroxy-5beta-cholestane + [Reduced NADPH---hemoprotein reductase] + Oxygen <=> 3alpha,7alpha,12alpha-Trihydroxy-5beta-cholestane + [Oxidized NADPH---hemoprotein reductase] + H2O (R07204, EC 1.14.14.139). Catalysed by sterol 12-alpha-hydroxylase: 120399358.
Glycine + Chenodeoxycholoyl-CoA => Glycochenodeoxycholate. Chenodeoxycholoyl-CoA + Glycine <=> Glycochenodeoxycholate + CoA (R08744, EC 2.3.1.65). Catalysed by bile acid-CoA:amino acid N-acyltransferase: 120403019, BAAT, 120407813.
Taurine + Chenodeoxycholoyl-CoA => Taurochenodeoxycholate. Chenodeoxycholoyl-CoA + Taurine <=> Taurochenodeoxycholate + CoA (R08745, EC 2.3.1.65). Catalysed by bile acid-CoA:amino acid N-acyltransferase: 120403019, BAAT, 120407813.

This pathway is Primary bile acid biosynthesis - Mauremys reevesii (Reeves's turtle).
KEGG pathway mrv00120
Class: Metabolism > Lipid metabolism

[Modules complete in this genome]
beta-Oxidation, peroxisome, tri/dihydroxycholestanoyl-CoA => choloyl/chenodeoxycholoyl-CoA (M00862)
